Ligases: forming carbon-sulfur bonds (EC 6.2) in the metabolic network rhea_CAUVC of Caulobacter vibrioides (strain ATCC 19089 / CIP 103742 / CB 15) (Caulobacter crescentus)

- succinate--CoA ligase (ADP-forming): succinyl-CoA + ADP + phosphate <=> CoA + ATP + succinate [generic compartment 1]. Genes: CC_0337. EC 6.2.1.5
- succinate--CoA ligase (GDP-forming): GDP + succinyl-CoA + phosphate <=> GTP + CoA + succinate [generic compartment 1]. Genes: CC_0337. EC 6.2.1.4
- acetate--CoA ligase: acetyl-CoA + diphosphate + AMP <=> CoA + ATP + acetate [generic compartment 1]. Genes: CC_3581. EC 6.2.1.1
